LOC101499363 targets
Cicer arietinum, PlantRegMap

Method: promoter motif matches that lie in conserved elements or pass the FunTFBS conservation filter

Targets with a functional binding site (FunTFBS) (26):
LOC101489085, LOC101491051, LOC101492582, LOC101494237, LOC101494733, LOC101494892, LOC101495024, LOC101495734, LOC101496556, LOC101497902, LOC101497948, LOC101500230, LOC101500233, LOC101502922, LOC101502929, LOC101506224, LOC101506502, LOC101506520, LOC101506833, LOC101509290, LOC101509729, LOC101510110, LOC101511451, LOC101511865, LOC101512883,
LOC105851735

Targets with a motif in a conserved element (186):
LOC101488542, LOC101488611, LOC101488766, LOC101488791, LOC101488810, LOC101489130, LOC101489434, LOC101489542, LOC101489677, LOC101489954, LOC101490171, LOC101490304, LOC101490336, LOC101490401, LOC101490535, LOC101490789, LOC101490876, LOC101490889, LOC101490984, LOC101491158, LOC101491209, LOC101491379, LOC101492105, LOC101492469, LOC101492819,
LOC101492998, LOC101493139, LOC101493225, LOC101493244, LOC101493383, LOC101493468, LOC101493722, LOC101493914, LOC101494130, LOC101494313, LOC101494788, LOC101495002, LOC101495138, LOC101495150, LOC101495326, LOC101495384, LOC101495739, LOC101496011, LOC101496019, LOC101496118, LOC101496193, LOC101496454, LOC101496521, LOC101496793, LOC101496878,
LOC101497105, LOC101497208, LOC101497326, LOC101497418, LOC101497640, LOC101497757, LOC101498126, LOC101498188, LOC101498432, LOC101498627, LOC101498745, LOC101498785, LOC101499058, LOC101499079, LOC101499178, LOC101499525, LOC101499908, LOC101500005, LOC101500331, LOC101500788, LOC101500825, LOC101500925, LOC101501090, LOC101501269, LOC101501453,
LOC101501493, LOC101501564, LOC101501596, LOC101501861, LOC101501914, LOC101501930, LOC101502002, LOC101502125, LOC101502262, LOC101502509, LOC101502538, LOC101502541, LOC101502950, LOC101503031, LOC101503065, LOC101503167, LOC101503415, LOC101503612, LOC101503651, LOC101503745, LOC101503837, LOC101504072, LOC101504144, LOC101504196, LOC101504519,
LOC101504879, LOC101505267, LOC101505375, LOC101505409, LOC101505544, LOC101505641, LOC101505814, LOC101505985, LOC101505987, LOC101506002, LOC101506087, LOC101506212, LOC101506441, LOC101506467, LOC101506547, LOC101506730, LOC101506977, LOC101507071, LOC101507263, LOC101507307, LOC101507356, LOC101507457, LOC101507474, LOC101507588, LOC101507986,
LOC101508022, LOC101508243, LOC101508335, LOC101508343, LOC101508440, LOC101508443, LOC101508489, LOC101508610, LOC101508613, LOC101508668, LOC101508769, LOC101508813, LOC101508883, LOC101508961, LOC101509008, LOC101509545, LOC101509563, LOC101509688, LOC101509720, LOC101509752, LOC101510215, LOC101510238, LOC101510269, LOC101510525, LOC101510829,
LOC101510953, LOC101510987, LOC101511129, LOC101511198, LOC101511253, LOC101511525, LOC101511632, LOC101512123, LOC101512214, LOC101512355, LOC101512450, LOC101512516, LOC101512723, LOC101512854, LOC101512954, LOC101513318, LOC101513392, LOC101513593, LOC101514180, LOC101514243, LOC101514338, LOC101514604, LOC101514667, LOC101514952, LOC101515199,
LOC101515454, LOC101515528, LOC101515676, LOC105851047, LOC105851114, LOC105851905, LOC105852402, LOC105852666, LOC105852857, TRNAF-GAA, TRNAW-CCA
